Pathway: Folate biosynthesis - Alloyangia pacifica
KEGG pathway ypac00790
Organism: Alloyangia pacifica (Prokaryotes > Bacteria > Alphaproteobacteria > Alloyangia)
Genes are placed on KEGG's reference pathway by orthology. The organism may not use every step.
Only part of this genome's gene assignments is listed here.
Class: Metabolism > Metabolism of cofactors and vitamins

## Tetrahydrofolate biosynthesis, GTP => THF (module M00126, complete in this genome)
(1) GTP => Formamidopyrimidine nucleoside triphosphate. GTP + H2O <=> Formamidopyrimidine nucleoside triphosphate (R00428, EC 3.5.4.16). Catalysed by GTP cyclohydrolase IB: CEW88_05690.
(2) Formamidopyrimidine nucleoside triphosphate => 2,5-Diaminopyrimidine nucleoside triphosphate. Formamidopyrimidine nucleoside triphosphate + H2O <=> 2,5-Diaminopyrimidine nucleoside triphosphate + Formate (R05046, EC 3.5.4.16). Catalysed by GTP cyclohydrolase IB: CEW88_05690.
(3) 2,5-Diaminopyrimidine nucleoside triphosphate <=> 2,5-Diamino-6-(5'-triphosphoryl-3',4'-trihydroxy-2'-oxopentyl)-amino-4-oxopyrimidine (R05048, EC 3.5.4.16). Catalysed by GTP cyclohydrolase IB: CEW88_05690.
(4) 2,5-Diamino-6-(5'-triphosphoryl-3',4'-trihydroxy-2'-oxopentyl)-amino-4-oxopyrimidine => 7,8-Dihydroneopterin 3'-triphosphate. 7,8-Dihydroneopterin 3'-triphosphate + H2O <=> 2,5-Diamino-6-(5'-triphosphoryl-3',4'-trihydroxy-2'-oxopentyl)-amino-4-oxopyrimidine (R04639, EC 3.5.4.16). Catalysed by GTP cyclohydrolase IB: CEW88_05690.
(5) 7,8-Dihydroneopterin 3'-triphosphate => Dihydroneopterin phosphate. Reaction R04638.
(6) Dihydroneopterin phosphate => 7,8-Dihydroneopterin. Reaction R04621.
- Alternative to steps 5-6: 7,8-Dihydroneopterin 3'-triphosphate => 7,8-Dihydroneopterin. 7,8-Dihydroneopterin 3'-triphosphate + 3 H2O <=> 7,8-Dihydroneopterin + 3 Orthophosphate (R04620, EC 3.1.3.1). Catalysed by alkaline phosphatase: CEW88_15065.
(7) 7,8-Dihydroneopterin => 6-(Hydroxymethyl)-7,8-dihydropterin. 7,8-Dihydroneopterin <=> Glycolaldehyde + 6-(Hydroxymethyl)-7,8-dihydropterin (R03504, EC 4.1.2.25). Catalysed by 7,8-dihydroneopterin aldolase/epimerase/oxygenase: CEW88_11020.
(8) 6-(Hydroxymethyl)-7,8-dihydropterin => 6-Hydroxymethyl-7,8-dihydropterin diphosphate. ATP + 6-(Hydroxymethyl)-7,8-dihydropterin <=> AMP + 6-Hydroxymethyl-7,8-dihydropterin diphosphate (R03503, EC 2.7.6.3). Catalysed by 2-amino-4-hydroxy-6-hydroxymethyldihydropteridine diphosphokinase: folK (CEW88_01590).
(9) From the product of step 7: 6-(Hydroxymethyl)-7,8-dihydropterin => Dihydropteroate. 6-(Hydroxymethyl)-7,8-dihydropterin + 4-Aminobenzoate <=> Dihydropteroate + H2O (R03066, EC 2.5.1.15). Catalysed by dihydropteroate synthase: folP (CEW88_11025).
(10) From the product of step 8: 6-Hydroxymethyl-7,8-dihydropterin diphosphate => Dihydropteroate. 6-Hydroxymethyl-7,8-dihydropterin diphosphate + 4-Aminobenzoate <=> Diphosphate + Dihydropteroate (R03067, EC 2.5.1.15). Catalysed by dihydropteroate synthase: folP.
(11) Dihydropteroate => Dihydrofolate. ATP + Dihydropteroate + L-Glutamate <=> ADP + Orthophosphate + Dihydrofolate (R02237, EC 6.3.2.12, 6.3.2.17). Catalysed by dihydrofolate synthase / folylpolyglutamate synthase: CEW88_12920.
(12) Dihydrofolate <=> Tetrahydrofolate. Tetrahydrofolate + NAD+ <=> Dihydrofolate + NADH + H+ (R00936, EC 1.5.1.3). Catalysed by dihydrofolate reductase: CEW88_15145. Alternatively: Tetrahydrofolate + NADP+ <=> Dihydrofolate + NADPH + H+ (R00939, EC 1.5.1.3). Catalysed by dihydrofolate reductase: CEW88_15145.

## PreQ1 biosynthesis, GTP => 7-Aminomethyl-7-deazaguanine (module M00988, complete in this genome)
(1) GTP => Formamidopyrimidine nucleoside triphosphate. Reaction R00428 (CEW88_05690), as in step 1 of module M00126.
(2) Formamidopyrimidine nucleoside triphosphate => 2,5-Diaminopyrimidine nucleoside triphosphate. Reaction R05046 (CEW88_05690), as in step 2 of module M00126.
(3) 2,5-Diaminopyrimidine nucleoside triphosphate => 2,5-Diamino-6-(5'-triphosphoryl-3',4'-trihydroxy-2'-oxopentyl)-amino-4-oxopyrimidine. Reaction R05048 (CEW88_05690), as in step 3 of module M00126.
(4) 2,5-Diamino-6-(5'-triphosphoryl-3',4'-trihydroxy-2'-oxopentyl)-amino-4-oxopyrimidine => 7,8-Dihydroneopterin 3'-triphosphate. Reaction R04639 (CEW88_05690), as in step 4 of module M00126.
(5) 7,8-Dihydroneopterin 3'-triphosphate => 6-Carboxy-5,6,7,8-tetrahydropterin. 7,8-Dihydroneopterin 3'-triphosphate + H2O <=> 6-Carboxy-5,6,7,8-tetrahydropterin + Acetaldehyde + Triphosphate (R09959, EC 4.1.2.50). Catalysed by 6-pyruvoyltetrahydropterin/6-carboxytetrahydropterin synthase: CEW88_11330.
(6) 6-Carboxy-5,6,7,8-tetrahydropterin => 7-Carboxy-7-carbaguanine. 6-Carboxy-5,6,7,8-tetrahydropterin <=> 7-Carboxy-7-carbaguanine + Ammonia (R10002, EC 4.3.99.3). Catalysed by 7-carboxy-7-deazaguanine synthase: queE (CEW88_11325).
(7) 7-Carboxy-7-carbaguanine => 7-Cyano-7-carbaguanine. 2 ATP + Ammonia + 7-Carboxy-7-carbaguanine <=> 2 AMP + 2 Diphosphate + 7-Cyano-7-carbaguanine (R09978, EC 6.3.4.20). Catalysed by 7-cyano-7-deazaguanine synthase: queC (CEW88_11335).
(8) 7-Cyano-7-carbaguanine => 7-Aminomethyl-7-carbaguanine. 7-Aminomethyl-7-carbaguanine + 2 NADP+ <=> 7-Cyano-7-carbaguanine + 2 NADPH + 2 H+ (R07605, EC 1.7.1.13). Catalysed by 7-cyano-7-deazaguanine reductase: CEW88_11320.

## Molybdenum cofactor biosynthesis, GTP => molybdenum cofactor (module M00880, complete in this genome)
(1) GTP => (8S)-3',8-Cyclo-7,8-dihydroguanosine 5'-triphosphate. GTP + S-Adenosyl-L-methionine + Reduced acceptor <=> (8S)-3',8-Cyclo-7,8-dihydroguanosine 5'-triphosphate + 5'-Deoxyadenosine + L-Methionine + Acceptor (R09394, EC 4.1.99.22). Catalysed by GTP 3',8-cyclase: CEW88_06710, CEW88_16710.
(2) (8S)-3',8-Cyclo-7,8-dihydroguanosine 5'-triphosphate => Precursor Z. (8S)-3',8-Cyclo-7,8-dihydroguanosine 5'-triphosphate + H2O <=> Precursor Z + Diphosphate (R11372, EC 4.6.1.17). Catalysed by cyclic pyranopterin monophosphate synthase: moaC (CEW88_07680).
(3) Precursor Z => Molybdopterin. Precursor Z + 2 Thiocarboxy-[sulfur-carrier protein] <=> Molybdopterin + 2 Sulfur-carrier protein (R09395, EC 2.8.1.12). Catalysed by molybdopterin synthase catalytic subunit: CEW88_01515.
(4) Molybdopterin => Adenylated molybdopterin. ATP + Molybdopterin <=> Diphosphate + Adenylated molybdopterin (R09726, EC 2.7.7.75). Catalysed by molybdopterin adenylyltransferase: moaB (CEW88_18130).
(5) Adenylated molybdopterin => Molybdoenzyme molybdenum cofactor. Adenylated molybdopterin + Molybdate <=> Molybdoenzyme molybdenum cofactor + AMP + H2O (R09735, EC 2.10.1.1). Catalysed by molybdopterin molybdotransferase: CEW88_07685, CEW88_21075.

## Further reactions
- GTP => 2,5-Diamino-6-(5-phospho-D-ribosylamino)pyrimidin-4(3H)-one. GTP + 4 H2O <=> Formate + 2,5-Diamino-6-(5-phospho-D-ribosylamino)pyrimidin-4(3H)-one + 2 Orthophosphate (R00425, EC 3.5.4.25). Catalysed by GTP cyclohydrolase II: ribA (CEW88_11410); 3,4-dihydroxy 2-butanone 4-phosphate synthase / GTP cyclohydrolase II: ribB (CEW88_03375).
- 7,8-Dihydroneopterin 3'-triphosphate => 6-Pyruvoyltetrahydropterin. 7,8-Dihydroneopterin 3'-triphosphate <=> 6-Pyruvoyltetrahydropterin + Triphosphate (R04286, EC 4.2.3.12). Catalysed by 6-pyruvoyltetrahydropterin/6-carboxytetrahydropterin synthase: CEW88_11330.
- 7,8-Dihydroneopterin => 7,8-Dihydroxanthopterin. 7,8-Dihydroneopterin + Oxygen <=> 7,8-Dihydroxanthopterin + Formate + Glycolaldehyde (R11037, EC 1.13.11.81). Catalysed by 7,8-dihydroneopterin aldolase/epimerase/oxygenase: CEW88_11020.
- 7,8-Dihydroneopterin <=> 7,8-Dihydromonapterin (R11073, EC 5.1.99.8). Catalysed by 7,8-dihydroneopterin aldolase/epimerase/oxygenase: CEW88_11020.
- Dihydrofolate <=> Folate. Dihydrofolate + NAD+ <=> Folate + NADH + H+ (R02235, EC 1.5.1.3). Catalysed by dihydrofolate reductase: CEW88_15145.
- Folate => Tetrahydrofolate. Tetrahydrofolate + 2 NAD+ <=> Folate + 2 NADH + 2 H+ (R00937, EC 1.5.1.3). Catalysed by dihydrofolate reductase: CEW88_15145.
- Tetrahydrofolate <=> THF-L-glutamate. ATP + Tetrahydrofolate + L-Glutamate <=> ADP + Orthophosphate + THF-L-glutamate (R00942, EC 6.3.2.17). Catalysed by dihydrofolate synthase / folylpolyglutamate synthase: CEW88_12920.
- Folate => Tetrahydrofolate. Tetrahydrofolate + 2 NADP+ <=> Folate + 2 NADPH + 2 H+ (R00940, EC 1.5.1.3). Catalysed by dihydrofolate reductase: CEW88_15145.
- Dihydrofolate <=> Folate. Dihydrofolate + NADP+ <=> Folate + NADPH + H+ (R02236, EC 1.5.1.3). Catalysed by dihydrofolate reductase: CEW88_15145.
- 4a-Hydroxytetrahydrobiopterin => Dihydrobiopterin. 4a-Hydroxytetrahydrobiopterin <=> Dihydrobiopterin + H2O (R04734, EC 4.2.1.96). Catalysed by 4a-hydroxytetrahydrobiopterin dehydratase: CEW88_02080.
- 7,8-Dihydrobiopterin => Tetrahydrobiopterin. Tetrahydrobiopterin + NADP+ <=> 7,8-Dihydrobiopterin + NADPH + H+ (R11765, EC 1.5.1.3). Catalysed by dihydrofolate reductase: CEW88_15145.
- Molybdoenzyme molybdenum cofactor => Guanylyl molybdenum cofactor. Molybdoenzyme molybdenum cofactor + GTP <=> Guanylyl molybdenum cofactor + Diphosphate (R11581, EC 2.7.7.77). Catalysed by molybdenum cofactor guanylyltransferase: CEW88_21085.
- Molybdoenzyme molybdenum cofactor => Cytidylyl molybdenum cofactor. Molybdoenzyme molybdenum cofactor + CTP <=> Cytidylyl molybdenum cofactor + Diphosphate (R11582, EC 2.7.7.76). Catalysed by molybdenum cofactor cytidylyltransferase: CEW88_08445, CEW88_09285.
- Chorismate => 4-Amino-4-deoxychorismate. Chorismate + L-Glutamine <=> 4-Amino-4-deoxychorismate + L-Glutamate (R01716, EC 2.6.1.85). Catalysed by para-aminobenzoate synthetase component I: pabB (CEW88_04630).
- 4-Amino-4-deoxychorismate => 4-Aminobenzoate. 4-Amino-4-deoxychorismate <=> 4-Aminobenzoate + Pyruvate (R05553, EC 4.1.3.38). Catalysed by 4-amino-4-deoxychorismate lyase: CEW88_04635.
- THF-polyglutamate <=> THF-polyglutamate. ATP + THF-polyglutamate(n) + L-Glutamate <=> ADP + Orthophosphate + THF-polyglutamate(n+1) (R04241, EC 6.3.2.17). Catalysed by dihydrofolate synthase / folylpolyglutamate synthase: CEW88_12920.

## Modules complete in this genome
- Tetrahydrofolate biosynthesis, GTP => THF (M00126)
- Molybdenum cofactor biosynthesis, GTP => molybdenum cofactor (M00880)
- PreQ1 biosynthesis, GTP => 7-Aminomethyl-7-deazaguanine (M00988)
